Sulfur metabolism - Arachis ipaensis
KEGG pathway aip00920
Organism: Arachis ipaensis (Eukaryotes > Plants > Eudicots > Pea family)
Genes are placed on KEGG's reference pathway by orthology. The organism may not use every step.
Class: Metabolism > Energy metabolism

Assimilatory sulfate reduction, plants, sulfate => H2S (module M00987, complete in this genome)
(1) Sulfate <=> Adenylyl sulfate. ATP + Sulfate <=> Diphosphate + Adenylyl sulfate (R00529, EC 2.7.7.4). Catalysed by 3'-phosphoadenosine 5'-phosphosulfate synthase: APS1 (107617875), 107635497, 107616694.
(2) Adenylyl sulfate => Sulfite. AMP + Sulfite + Glutathione disulfide <=> Adenylyl sulfate + 2 Glutathione (R05717, EC 1.8.4.9). Catalysed by adenylyl-sulfate reductase (glutathione): 107638633, 107636252.
(3) Sulfite <=> Hydrogen sulfide. Hydrogen sulfide + 6 Oxidized ferredoxin + 3 H2O <=> Sulfite + 6 Reduced ferredoxin + 6 H+ (R00859, EC 1.8.7.1). Catalysed by sulfite reductase (ferredoxin): SIR (107629928).

Cysteine biosynthesis, serine => cysteine (module M00021, complete in this genome)
(1) L-Serine => O-Acetyl-L-serine. L-Serine + Acetyl-CoA <=> O-Acetyl-L-serine + CoA (R00586, EC 2.3.1.30). Catalysed by serine O-acetyltransferase: 107617967, 107642029, 107608772, 107614737, 107619880, 107642008, 107645484, 107642518, SERAT1;1 (107623038), 107633900.
(2) O-Acetyl-L-serine + Hydrogen sulfide => L-Cysteine. O-Acetyl-L-serine + Hydrogen sulfide <=> L-Cysteine + Acetate (R00897, EC 2.5.1.47). Catalysed by cysteine synthase: 107631161, 107643245, 107610516, 107643408, 107609209, 107618016, 107618189, 107605373; L-3-cyanoalanine synthase/ cysteine synthase: 107635094, 107621508.

Further reactions
  Adenylyl sulfate => 3'-Phosphoadenylyl sulfate. ATP + Adenylyl sulfate <=> ADP + 3'-Phosphoadenylyl sulfate (R00509, EC 2.7.1.25). Catalysed by adenylylsulfate kinase: APK3 (107604966), APK (107643297), 107627794; 3'-phosphoadenosine 5'-phosphosulfate synthase: APS1, 107635497, 107616694.
  Sulfate <=> Adenylyl sulfate. ADP + Sulfate <=> Orthophosphate + Adenylyl sulfate (R00530, EC 2.7.7.5). Catalysed by sulfate adenylyltransferase (ADP) / adenylylsulfatase: HINT4 (107643042).
  Adenylyl sulfate => Sulfate. Adenylyl sulfate + H2O <=> AMP + Sulfate (R00531, EC 3.6.2.1). Catalysed by sulfate adenylyltransferase (ADP) / adenylylsulfatase: HINT4.
  3'-Phosphoadenylyl sulfate => Adenylyl sulfate. 3'-Phosphoadenylyl sulfate + H2O <=> Adenylyl sulfate + Orthophosphate (R00508, EC 3.1.3.7). Catalysed by 3'(2'), 5'-bisphosphate nucleotidase: 107623634, 107623933, 107631038, HL (107614346), 107620948; 3'(2'), 5'-bisphosphate nucleotidase / inositol polyphosphate 1-phosphatase: SAL1 (107631494).
  Sulfite => Sulfate. Sulfite + Oxygen + H2O <=> Sulfate + Hydrogen peroxide (R00533, EC 1.8.3.1). Catalysed by sulfite oxidase: SOX (107605131).
  O-Succinyl-L-homoserine + Hydrogen sulfide => Succinate + L-Homocysteine. O-Succinyl-L-homoserine + Hydrogen sulfide <=> L-Homocysteine + Succinate (R01288, EC 2.5.1.48). Catalysed by cystathionine gamma-synthase: 107635351, 107622851.
  S-Sulfanylglutathione => Sulfite. S-Sulfanylglutathione + Oxygen + H2O <=> Glutathione + Sulfite (R08678, EC 1.13.11.18). Catalysed by sulfur dioxygenase: GLY3 (107613512).
  Methanethiol => Hydrogen sulfide. Methanethiol + Oxygen + H2O <=> Hydrogen sulfide + Formaldehyde + Hydrogen peroxide (R01851, EC 1.8.3.4). Catalysed by methanethiol oxidase: 107629422, SBP2 (107638242).
  Thiosulfate => Sulfite. Thiosulfate + Cyanide ion <=> Sulfite + Thiocyanate (R01931, EC 2.8.1.1). Catalysed by thiosulfate/3-mercaptopyruvate sulfurtransferase: 107613240.

Modules complete in this genome
  Cysteine biosynthesis, serine => cysteine (M00021)
  Assimilatory sulfate reduction, plants, sulfate => H2S (M00987)
